AGORA2 Lactobacillus casei ERR2221237: Vitamin B6 metabolism
Organism: Lactobacillus casei ERR2221237
5 reactions and 4 genes.
Reactions are grouped by the subsystem they have in other AGORA2 strains.

1. 4-Hydroxy-L-threonine synthase, EC 4.2.3.1
   H2O + O-Phospho-4-hydroxy-L-threonine => 4-Hydroxy-L-threonine + phosphate  (cytoplasm)
   Genes: ERR2221237.contigs.RAST.CDS.2534

2. Erythrose 4-phosphate dehydrogenase, EC 1.2.1.72
   D-Erythrose 4-phosphate + H2O + NAD+ <=> 4-Phospho-D-erythronate + 2 H+ + NADH  (cytoplasm)
   Genes: ERR2221237.contigs.RAST.CDS.729 or ERR2221237.contigs.RAST.CDS.2953

3. Pyridoxamine Kinase, EC 2.7.1.35
   ATP + Pyridoxamine => ADP + H+ + Pyridoxamine 5-phosphate  (cytoplasm)
   Genes: ERR2221237.contigs.RAST.CDS.277

4. Pyridoxal Kinase, EC 2.7.1.35
   ATP + Pyridoxal => ADP + H+ + Pyridoxal 5-phosphate  (cytoplasm)
   Genes: ERR2221237.contigs.RAST.CDS.277

5. Pyridoxine Kinase, EC 2.7.1.35
   ATP + Pyridoxine => ADP + H+ + Pyridoxine 5-phosphate  (cytoplasm)
   Genes: ERR2221237.contigs.RAST.CDS.277

Genes: ERR2221237.contigs.RAST.CDS.2534, ERR2221237.contigs.RAST.CDS.729, ERR2221237.contigs.RAST.CDS.2953, ERR2221237.contigs.RAST.CDS.277